Organism: Photobacterium galatheae. Proteins placed by automatic annotation (unreviewed entries).

Sub-pathway: glycine from L-threonine
Step 1 of 2: L-threonine 3-dehydrogenase (EC 1.1.1.103). Genes: tdh (EA58_16195, A0A066RTE9)
  L-threonine + NAD(+) = (2S)-2-amino-3-oxobutanoate + NADH + H(+) [RHEA:13161]
Step 2 of 2: glycine C-acetyltransferase (EC 2.3.1.29). Genes: kbl (EA58_16200, A0A066RJZ3)
  glycine + acetyl-CoA = (2S)-2-amino-3-oxobutanoate + CoA [RHEA:20736]

Pathway: L-threonine degradation via oxydo-reductase pathway (amino-acid degradation) in Photobacterium galatheae.
